Glycerolipid metabolism in Rhinoptilus africanus

Class: Lipid metabolism. Proteins placed by automatic annotation (unreviewed entries).

Member: diacylglycerol kinase (ATP) (EC 2.7.1.107). Genes: Dgkd (RHIAFR_R07323, A0A7L1I9L0), Dgkh (RHIAFR_R08154, A0A7L1JDG5)
  a 1,2-diacyl-sn-glycerol + ATP = a 1,2-diacyl-sn-glycero-3-phosphate + ADP + H(+) [RHEA:10272]
  1,2-di-(9Z-octadecenoyl)-sn-glycerol + ATP = 1,2-di-(9Z-octadecenoyl)-sn-glycero-3-phosphate + ADP + H(+) [RHEA:40327]
Member: diacylglycerol kinase (ATP) (EC 2.7.1.107). Genes: Dgki (RHIAFR_R13463, A0A7L1IN11)
  a 1,2-diacyl-sn-glycerol + ATP = a 1,2-diacyl-sn-glycero-3-phosphate + ADP + H(+) [RHEA:10272]
  1,2-di-(9Z-octadecenoyl)-sn-glycerol + ATP = 1,2-di-(9Z-octadecenoyl)-sn-glycero-3-phosphate + ADP + H(+) [RHEA:40327]
  1-octadecanoyl-2-(5Z,8Z,11Z,14Z-eicosatetraenoyl)-sn-glycerol + ATP = 1-octadecanoyl-2-(5Z,8Z,11Z,14Z-eicosatetraenoyl)-sn-glycero-3-phosphate + ADP + H(+) [RHEA:40323]
Member: diacylglycerol kinase (ATP) (EC 2.7.1.107); alkylglycerol kinase (EC 2.7.1.93). Genes: Dgkq (RHIAFR_R10028, A0A7L1IBH1)
  a 1,2-diacyl-sn-glycerol + ATP = a 1,2-diacyl-sn-glycero-3-phosphate + ADP + H(+) [RHEA:10272]
  1,2-di-(9Z-octadecenoyl)-sn-glycerol + ATP = 1,2-di-(9Z-octadecenoyl)-sn-glycero-3-phosphate + ADP + H(+) [RHEA:40327]
  1-octadecanoyl-2-(5Z,8Z,11Z,14Z-eicosatetraenoyl)-sn-glycerol + ATP = 1-octadecanoyl-2-(5Z,8Z,11Z,14Z-eicosatetraenoyl)-sn-glycero-3-phosphate + ADP + H(+) [RHEA:40323]
  1-O-hexadecyl-sn-glycerol + ATP = 1-O-hexadecyl-sn-glycero-3-phosphate + ADP + H(+) [RHEA:41672]
  1-O-hexadecyl-2-acetyl-sn-glycerol + ATP = 1-O-hexadecyl-2-acetyl-sn-glycero-3-phosphate + ADP + H(+) [RHEA:41676]
  1-O-alkyl-2-acyl-sn-glycerol + ATP = 1-O-alkyl-2-acyl-sn-glycero-3-phosphate + ADP + H(+) [RHEA:44072]
  a 1-O-alkyl-sn-glycerol + ATP = a 1-O-alkyl-sn-glycero-3-phosphate + ADP + H(+) [RHEA:16937]
Member: diacylglycerol kinase (ATP) (EC 2.7.1.107). Genes: Dgkb (RHIAFR_R03249, A0A7L1IF77)
  1,2-di-(9Z-octadecenoyl)-sn-glycerol + ATP = 1,2-di-(9Z-octadecenoyl)-sn-glycero-3-phosphate + ADP + H(+) [RHEA:40327]
  a 1,2-diacyl-sn-glycerol + ATP = a 1,2-diacyl-sn-glycero-3-phosphate + ADP + H(+) [RHEA:10272]
Member: diacylglycerol kinase (ATP) (EC 2.7.1.107); acylglycerol kinase (EC 2.7.1.94); ceramide kinase (EC 2.7.1.138). Genes: Agk (RHIAFR_R13464, A0A7L1IL09)
  1,2-di-(9Z-octadecenoyl)-sn-glycerol + ATP = 1,2-di-(9Z-octadecenoyl)-sn-glycero-3-phosphate + ADP + H(+) [RHEA:40327]
  a 1,2-diacyl-sn-glycerol + ATP = a 1,2-diacyl-sn-glycero-3-phosphate + ADP + H(+) [RHEA:10272]
  a monoacylglycerol + ATP = a monoacyl-sn-glycero-3-phosphate + ADP + H(+) [RHEA:19293]
  a 1-acyl-sn-glycerol + ATP = a 1-acyl-sn-glycero-3-phosphate + ADP + H(+) [RHEA:33747]
  1-(5Z,8Z,11Z,14Z-eicosatetraenoyl)-sn-glycerol + ATP = 1-(5Z,8Z,11Z,14Z-eicosatetraenoyl)-sn-glycero-3-phosphate + ADP + H(+) [RHEA:43328]
  an N-acylsphing-4-enine + ATP = an N-acylsphing-4-enine 1-phosphate + ADP + H(+) [RHEA:17929]
  1-(9Z-octadecenoyl)-sn-glycerol + ATP = 1-(9Z-octadecenoyl)-sn-glycero-3-phosphate + ADP + H(+) [RHEA:41079]
  1-hexadecanoyl-sn-glycerol + ATP = 1-hexadecanoyl-sn-glycero-3-phosphate + ADP + H(+) [RHEA:43308]
  N-(hexanoyl)sphing-4-enine + ATP = N-hexanoylsphing-4-enine 1-phosphate + ADP + H(+) [RHEA:43312]
  2-(5Z,8Z,11Z,14Z-eicosatetraenoyl)-glycerol + ATP = 2-(5Z,8Z,11Z,14Z-eicosatetraenoyl)-sn-glycero-3-phosphate + ADP + H(+) [RHEA:43316]
  a 2-acylglycerol + ATP = a 2-acyl-sn-glycerol 3-phosphate + ADP + H(+) [RHEA:39847]
Member: diacylglycerol kinase (ATP) (EC 2.7.1.107); alkylglycerol kinase (EC 2.7.1.93). Genes: Dgkz (RHIAFR_R05282, A0A7L1IQ15)
  1,2-di-(9Z-octadecenoyl)-sn-glycerol + ATP = 1,2-di-(9Z-octadecenoyl)-sn-glycero-3-phosphate + ADP + H(+) [RHEA:40327]
  a 1,2-diacyl-sn-glycerol + ATP = a 1,2-diacyl-sn-glycero-3-phosphate + ADP + H(+) [RHEA:10272]
  1-octadecanoyl-2-(5Z,8Z,11Z,14Z-eicosatetraenoyl)-sn-glycerol + ATP = 1-octadecanoyl-2-(5Z,8Z,11Z,14Z-eicosatetraenoyl)-sn-glycero-3-phosphate + ADP + H(+) [RHEA:40323]
  1,2-didecanoyl-sn-glycerol + ATP = 1,2-didecanoyl-sn-glycero-3-phosphate + ADP + H(+) [RHEA:43428]
  1-O-hexadecyl-sn-glycerol + ATP = 1-O-hexadecyl-sn-glycero-3-phosphate + ADP + H(+) [RHEA:41672]
  1-O-hexadecyl-2-acetyl-sn-glycerol + ATP = 1-O-hexadecyl-2-acetyl-sn-glycero-3-phosphate + ADP + H(+) [RHEA:41676]
  a 1-O-alkyl-sn-glycerol + ATP = a 1-O-alkyl-sn-glycero-3-phosphate + ADP + H(+) [RHEA:16937]
  1-O-alkyl-2-acyl-sn-glycerol + ATP = 1-O-alkyl-2-acyl-sn-glycero-3-phosphate + ADP + H(+) [RHEA:44072]
  1-O-hexadecyl-2-(9Z-octadecenoyl)-sn-glycerol + ATP = 1-O-hexadecyl-2-(9Z-octadecenoyl)-sn-glycero-3-phosphate + ADP + H(+) [RHEA:40407]
  1-O-hexadecyl-2-(5Z,8Z,11Z,14Z-eicosatetraenoyl)-sn-glycerol + ATP = 1-O-hexadecyl-2-(5Z,8Z,11Z,14Z-eicosatetraenoyl)-sn-glycero-3-phosphate + ADP + H(+) [RHEA:40403]
  1-hexadecanoyl-2-(9Z-octadecenoyl)-sn-glycerol + ATP = 1-hexadecanoyl-2-(9Z-octadecenoyl)-sn-glycero-3-phosphate + ADP + H(+) [RHEA:43416]
  1-hexadecanoyl-2-(5Z,8Z,11Z,14Z-eicosatetraenoyl)-sn-glycerol + ATP = 1-hexadecanoyl-2-(5Z,8Z,11Z,14Z-eicosatetraenoyl)-sn-glycero-3-phosphate + ADP + H(+) [RHEA:40335]
  1-eicosanoyl-2-(5Z,8Z,11Z,14Z)-eicosatetraenoyl-sn-glycerol + ATP = 1-eicosanoyl-2-(5Z,8Z,11Z,14Z)-eicosatetraenoyl-sn-glycero-3-phosphate + ADP + H(+) [RHEA:40331]
  1,2-di-(5Z,8Z,11Z,14Z)-eicosatetraenoyl-sn-glycerol + ATP = 1,2-di-(5Z,8Z,11Z,14Z)-eicosatetraenoyl-sn-glycero-3-phosphate + ADP + H(+) [RHEA:40351]
  1-(9Z-octadecenoyl)-2-hexadecanoyl-sn-glycerol + ATP = 1-(9Z)-octadecenoyl-2-hexadecanoyl-sn-glycero-3-phosphate + ADP + H(+) [RHEA:43420]
  1-octadecanoyl-2-(9Z-octadecenoyl)-sn-glycerol + ATP = 1-octadecanoyl-2-(9Z-octadecenoyl)-sn-glycero-3-phosphate + ADP + H(+) [RHEA:43424]
  1,2-ditetradecanoyl-sn-glycerol + ATP = 1,2-ditetradecanoyl-sn-glycero-3-phosphate + ADP + H(+) [RHEA:43444]
  1-octadecanoyl-2-(4Z,7Z,10Z,13Z,16Z,19Z-docosahexaenoyl)-sn-glycerol + ATP = 1-octadecanoyl-2-(4Z,7Z,10Z,13Z,16Z,19Z-docosahexaenoyl)-sn-glycero-3-phosphate + ADP + H(+) [RHEA:40359]
Member: diacylglycerol kinase (ATP) (EC 2.7.1.107). Genes: Dgke (RHIAFR_R00523, A0A7L1IGJ7)
  1,2-di-(9Z-octadecenoyl)-sn-glycerol + ATP = 1,2-di-(9Z-octadecenoyl)-sn-glycero-3-phosphate + ADP + H(+) [RHEA:40327]
  a 1,2-diacyl-sn-glycerol + ATP = a 1,2-diacyl-sn-glycero-3-phosphate + ADP + H(+) [RHEA:10272]
  1-octadecanoyl-2-(9Z,12Z)-octadecadienoyl-sn-glycerol + ATP = 1-octadecanoyl-2-(9Z,12Z-octadecadienoyl)-sn-glycero-3-phosphate + ADP + H(+) [RHEA:40339]
  1-eicosanoyl-2-(5Z,8Z,11Z,14Z)-eicosatetraenoyl-sn-glycerol + ATP = 1-eicosanoyl-2-(5Z,8Z,11Z,14Z)-eicosatetraenoyl-sn-glycero-3-phosphate + ADP + H(+) [RHEA:40331]
  1-hexadecanoyl-2-(5Z,8Z,11Z,14Z-eicosatetraenoyl)-sn-glycerol + ATP = 1-hexadecanoyl-2-(5Z,8Z,11Z,14Z-eicosatetraenoyl)-sn-glycero-3-phosphate + ADP + H(+) [RHEA:40335]
  1,2-di-(5Z,8Z,11Z,14Z)-eicosatetraenoyl-sn-glycerol + ATP = 1,2-di-(5Z,8Z,11Z,14Z)-eicosatetraenoyl-sn-glycero-3-phosphate + ADP + H(+) [RHEA:40351]
  1,2-di-(9Z,12Z-octadecadienoyl)-sn-glycerol + ATP = 1,2-di-(9Z,12Z-octadecadienoyl)-sn-glycero-3-phosphate + ADP + H(+) [RHEA:40355]
